# alpha-Linolenic acid metabolism - Bremerella volcania
KEGG pathway bvo00592
Organism: Bremerella volcania (Prokaryotes > Bacteria > Planctomycetota > Bremerella)
Projected from a reference pathway through KEGG orthologs, so not all of it need apply to this organism.
Class: Metabolism > Lipid metabolism

[Reactions]
3-Oxo-OPC8-CoA => OPC6-CoA. OPC6-CoA + Acetyl-CoA <=> CoA + 3-Oxo-OPC8-CoA (R07891, EC 2.3.1.16). Catalysed by acetyl-CoA acyltransferase: fadA (Pan97_42320).
3-Oxo-OPC6-CoA => OPC4-CoA. OPC4-CoA + Acetyl-CoA <=> CoA + 3-Oxo-OPC6-CoA (R07895, EC 2.3.1.16). Catalysed by acetyl-CoA acyltransferase: fadA.
3-Oxo-OPC4-CoA => (+)-7-Isojasmonic acid CoA. (+)-7-Isojasmonic acid CoA + Acetyl-CoA <=> CoA + 3-Oxo-OPC4-CoA (R07899, EC 2.3.1.16). Catalysed by acetyl-CoA acyltransferase: fadA.
